PpGpp biosynthesis in Streptomonospora salina

Class: Purine metabolism. Proteins placed by automatic annotation (unreviewed entries).

Sub-pathway: ppGpp from GTP
Step 1 of 2: GTP diphosphokinase (EC 2.7.6.5). Genes: HNR25_004316 (A0A841EBP7)
  GTP + ATP = guanosine 3'-diphosphate 5'-triphosphate + AMP [RHEA:22088]
